3-deoxy-D-manno-octulosonate biosynthesis in Mizugakiibacter sediminis

Class: Carbohydrate biosynthesis. Proteins placed by automatic annotation (unreviewed entries).

Sub-pathway: 3-deoxy-D-manno-octulosonate from D-ribulose 5-phosphate
Step 2 of 3: 3-deoxy-8-phosphooctulonate synthase (EC 2.5.1.55). Genes: kdsA (MBSD_n1696, A0A0K8QND4)
  D-arabinose 5-phosphate + phosphoenolpyruvate + H2O = 3-deoxy-alpha-D-manno-2-octulosonate-8-phosphate + phosphate [RHEA:14053]
